One subsystem of EMBL GEMs Nitrospira moscoviensis NSP M 1, a genome-scale metabolic model of Nitrospira moscoviensis NSP M 1: 38 reactions and 14 genes.
The model file names no subsystems; reactions are grouped by the subsystem or pathway that their identifiers have in BiGG, VMH, KEGG or MetaCyc, so a group may be only a fragment of its pathway.

1. L-arabinose transport via ABC system, EC 3.6.3.17
   ATP [cytosol] + H2O [cytosol] + L-Arabinose [extracellular space] → ADP [cytosol] + L-Arabinose [cytosol] + H+ [cytosol] + Phosphate [cytosol]

2. L-arabinose transport via proton symport
   L-Arabinose [extracellular space] + H+ [extracellular space] ⇌ L-Arabinose [cytosol] + H+ [cytosol]
   Genes: WP_053379576.1

3. R R  butanediol transport
   R R 2 3 Butanediol [cytosol] ⇌ R R 2 3 Butanediol [extracellular space]

4. Calcium efflux  via ABC system, EC 3.6.3, 3.6.3.8
   ATP [cytosol] + Calcium [cytosol] + H2O [cytosol] → ADP [cytosol] + H+ [cytosol] + Phosphate [cytosol] + Calcium [extracellular space]
   Genes: WP_083448166.1

5. Cadmium transport out via ABC system, EC 3.6.3.46
   ATP [cytosol] + Cadmium [cytosol] + H2O [cytosol] → ADP [cytosol] + H+ [cytosol] + Phosphate [cytosol] + Cadmium [extracellular space]
   Genes: WP_083448293.1

6. Cadminum transport out via antiport
   Cadmium [cytosol] + H+ [extracellular space] + Potassium [extracellular space] → H+ [cytosol] + Potassium [cytosol] + Cadmium [extracellular space]
   Genes: WP_053380355.1

7. Citrate transport in via Mn complex
   Citrate [extracellular space] + H+ [extracellular space] + Mn2+ [extracellular space] → Citrate [cytosol] + H+ [cytosol] + Mn2+ [cytosol]

8. Cobalt (Co+2) transport via diffusion (extracellular to cytoplasm)
   Co2+ [cytosol] ⇌ Co2+ [extracellular space]
   Genes: WP_053382203.1

9. Copper export via ATPase, EC 3.6.3.4
   ATP [cytosol] + Cu2+ [cytosol] + H2O [cytosol] → ADP [cytosol] + H+ [cytosol] + Phosphate [cytosol] + Cu2+ [extracellular space]
   Genes: WP_053380478.1 or WP_083448374.1

10. Cys Gly transport in via symport
   Cys-Gly [extracellular space] + H+ [extracellular space] → Cys-Gly [cytosol] + H+ [cytosol]

11. Dodecanoate transport via proton symport
   Dodecanoate (n-C12:0) [periplasm] + H+ [periplasm] → Dodecanoate (n-C12:0) [cytosol] + H+ [cytosol]

12. Dextrin transport in via proton symport
   H+ [extracellular space] + Dextrin [extracellular space] → H+ [cytosol] + Dextrin [cytosol]

13. Glucose 1 phosphate transport via phosphate antiport
   2 Phosphate [cytosol] + D-Glucose 1-phosphate [extracellular space] → D-Glucose 1-phosphate [cytosol] + 2 Phosphate [extracellular space]

14. D galactose transport in via proton symport
   D-Galactose [extracellular space] + H+ [extracellular space] → D-Galactose [cytosol] + H+ [cytosol]
   Genes: WP_053379576.1

15. D-galacturonate transport via proton symport, reversible
   D-Galacturonate [extracellular space] + H+ [extracellular space] ⇌ D-Galacturonate [cytosol] + H+ [cytosol]
   Genes: WP_053380621.1

16. D-glucuronate transport via proton symport, reversible
   D-Glucuronate [extracellular space] + H+ [extracellular space] ⇌ D-Glucuronate [cytosol] + H+ [cytosol]
   Genes: WP_053380621.1

17. Glycine betaine transport via proton symport, reversible
   Glycine betaine [extracellular space] + H+ [extracellular space] ⇌ Glycine betaine [cytosol] + H+ [cytosol]

18. H2CO3TP
   Carbonic acid [extracellular space] ⇌ Carbonic acid [cytosol]

19. Hexadecanoate transport via proton symport
   H+ [periplasm] + Hexadecanoate (n-C16:0) [periplasm] → H+ [cytosol] + Hexadecanoate (n-C16:0) [cytosol]

20. Indoleacetaldehyde transport  extracellular
   Indole 3 acetaldehyde [cytosol] ⇌ Indole 3 acetaldehyde [extracellular space]

21. L-leucine transport in via sodium symport
   L-Leucine [periplasm] + Sodium [periplasm] ⇌ L-Leucine [cytosol] + Sodium [cytosol]

22. MALTHPabc
   ATP [cytosol] + H2O [cytosol] + Maltoheptaose [extracellular space] → ADP [cytosol] + H+ [cytosol] + Maltoheptaose [cytosol] + Phosphate [cytosol]

23. MAN1P transport inout via proton symport
   H+ [extracellular space] + D-Mannose 1-phosphate [extracellular space] ⇌ H+ [cytosol] + D-Mannose 1-phosphate [cytosol]

24. L methionine S oxide transport via ABC system
   ATP [cytosol] + H2O [cytosol] + L Methionine S oxide [extracellular space] → ADP [cytosol] + H+ [cytosol] + Phosphate [cytosol] + L Methionine S oxide [cytosol]

25. Magnesium transport in/out via permease (no H+)
   Magnesium [extracellular space] → Magnesium [cytosol]
   Genes: WP_053382117.1 or WP_053382203.1

26. Nickel transport via ABC system, EC 3.6.3.24
   ATP [cytosol] + H2O [cytosol] + Nickel [extracellular space] → ADP [cytosol] + H+ [cytosol] + Nickel [cytosol] + Phosphate [cytosol]
   Genes: WP_083447847.1

27. Nitrate transport in via proton symport
   H+ [extracellular space] + Nitrate [extracellular space] → H+ [cytosol] + Nitrate [cytosol]
   Genes: WP_053379009.1

28. Octadecanoate transport via proton symport
   H+ [periplasm] + Octadecanoate (n-C18:0) [periplasm] → H+ [cytosol] + Octadecanoate (n-C18:0) [cytosol]
   Genes: WP_053381700.1

29. Octadecenoate transport via proton symport
   H+ [periplasm] + Octadecenoate (n-C18:1) [periplasm] → H+ [cytosol] + Octadecenoate (n-C18:1) [cytosol]
   Genes: WP_053381700.1

30. Phosphate transport via ABC system, EC 3.6.3.27
   ATP [cytosol] + H2O [cytosol] + Phosphate [extracellular space] → ADP [cytosol] + H+ [cytosol] + 2 Phosphate [cytosol]
   Genes: WP_053381803.1

31. Phosphate transport in/out via three Na+ symporter
   3 Sodium [extracellular space] + Phosphate [extracellular space] → 3 Sodium [cytosol] + Phosphate [cytosol]

32. QUINtex
   Quinate [extracellular space] ⇌ Quinate [periplasm]

33. Sulfur diffusion
   Sulfur [extracellular space] ⇌ Sulfur [cytosol]
   Genes: none (spontaneous)

34. Sucrose transport via PEP:Pyr PTS
   Phosphoenolpyruvate [cytosol] + Sucrose [extracellular space] → Pyruvate [cytosol] + Sucrose 6-phosphate [cytosol]

35. Tetradecanoate transport via proton symport
   H+ [periplasm] + Tetradecanoate (n-C14:0) [periplasm] → H+ [cytosol] + Tetradecanoate (n-C14:0) [cytosol]

36. Zinc transport out via antiport
   Zinc [cytosol] + H+ [extracellular space] + Potassium [extracellular space] → H+ [cytosol] + Potassium [cytosol] + Zinc [extracellular space]
   Genes: WP_053380355.1

37. Formate transport in via proton symport
   Formate [extracellular space] + H+ [extracellular space] → Formate [cytosol] + H+ [cytosol]
   Genes: WP_053382144.1

38. Formate transport via diffusion
   Formate [cytosol] → Formate [extracellular space]
   Genes: WP_053382144.1

Subsystem: Transport